Organism: Lichenicola cladoniae. Proteins placed by automatic annotation (unreviewed entries).

Sub-pathway: AMP from ADP
Step 1 of 1: adenylate kinase (EC 2.7.4.3). Genes: adk (HN018_05310, A0A6M8HMH0), adk (HN018_25310, A0A6M8HYI2)
  AMP + ATP = 2 ADP [RHEA:12973]

Sub-pathway: AMP from adenine
Step 1 of 1: adenine phosphoribosyltransferase (EC 2.4.2.7). Genes: apt (HN018_14845, A0A6M8HSH7)
  AMP + diphosphate = 5-phospho-alpha-D-ribose 1-diphosphate + adenine [RHEA:16609]

Pathway: AMP biosynthesis via salvage pathway (purine metabolism) in Lichenicola cladoniae.
